Pathway: C5-Branched dibasic acid metabolism - Aquimarina rhodophyticola
KEGG pathway arho00660
Organism: Aquimarina rhodophyticola (Prokaryotes > Bacteria > Bacteroidota > Aquimarina)
Genes are placed on KEGG's reference pathway by orthology. The organism may not use every step.
Only part of this genome's gene assignments is listed here.
Class: Metabolism > Carbohydrate metabolism

## Isoleucine biosynthesis, pyruvate => 2-oxobutanoate (module M00535, partly present)
1. Pyruvate => (R)-2-Methylmalate. Reaction R07399.
2. (R)-2-Methylmalate <=> 2-Methylmaleate. (R)-2-Methylmalate <=> 2-Methylmaleate + H2O (R03896, EC 4.2.1.35). Catalysed by 3-isopropylmalate/(R)-2-methylmalate dehydratase large subunit: leuC (ACE939_08115); 3-isopropylmalate/(R)-2-methylmalate dehydratase small subunit: leuD (ACE939_08120).
3. 2-Methylmaleate <=> D-erythro-3-Methylmalate. 2-Methylmaleate + H2O <=> D-erythro-3-Methylmalate (R03898, EC 4.2.1.35). Catalysed by 3-isopropylmalate/(R)-2-methylmalate dehydratase large subunit: leuC; 3-isopropylmalate/(R)-2-methylmalate dehydratase small subunit: leuD.
4. D-erythro-3-Methylmalate <=> 2-Oxobutanoate. 2-Oxobutanoate + CO2 + NADH + H+ <=> D-erythro-3-Methylmalate + NAD+ (R00994, EC 1.1.1.85). Catalysed by 3-isopropylmalate dehydrogenase: leuB (ACE939_08125).

## Further reactions
Pyruvate => (S)-2-Acetolactate. (S)-2-Acetolactate + CO2 <=> 2 Pyruvate (R00226, EC 2.2.1.6). Catalysed by acetolactate synthase I/III small subunit: ilvN (ACE939_02925).
Itaconate <=> Itaconyl-CoA. ATP + Itaconate + CoA <=> ADP + Orthophosphate + Itaconyl-CoA (R02404, EC 6.2.1.5). Catalysed by succinyl-CoA synthetase alpha subunit: sucD (ACE939_06675); succinyl-CoA synthetase beta subunit: sucC (ACE939_02090).
